Protein modification > phosphorylation > protein kinase (TLK)
Miscanthus sinensis, MapMan bin assignment (PLAZA 5.0)

Identifier: 18.4.20
Parent bin: Protein modification > phosphorylation

Genes assigned to this bin (2):
- Misin02G066800
- Misin01G086700
